# beta-Alanine metabolism - Lysobacter capsici
KEGG pathway lcp00410
Organism: Lysobacter capsici (Prokaryotes > Bacteria > other Gammaproteobacteria > Lysobacter)
Derived from the reference map by orthology, which does not show that the pathway is active here.
Class: Metabolism > Metabolism of other amino acids

Reactions
Propenoyl-CoA <=> 3-Hydroxypropionyl-CoA. 3-Hydroxypropionyl-CoA <=> Propenoyl-CoA + H2O (R03045, EC 4.2.1.17). Catalysed by 3-hydroxyacyl-CoA dehydrogenase / enoyl-CoA hydratase / 3-hydroxybutyryl-CoA epimerase: LC55x_3439.
3-Oxopropanoate => Acetyl-CoA. 3-Oxopropanoate + CoA + NAD+ <=> Acetyl-CoA + CO2 + NADH + H+ (R00705, EC 1.2.1.18, 1.2.1.27). Catalysed by malonate-semialdehyde dehydrogenase (acetylating) / methylmalonate-semialdehyde dehydrogenase: mmsA (LC55x_2446), mmsA (LC55x_2899).
3-Oxopropanoate => Acetyl-CoA. 3-Oxopropanoate + CoA + NADP+ <=> Acetyl-CoA + CO2 + NADPH + H+ (R00706, EC 1.2.1.18). Catalysed by malonate-semialdehyde dehydrogenase (acetylating) / methylmalonate-semialdehyde dehydrogenase: mmsA.
beta-Alanine <=> 3-Oxopropanoate. beta-Alanine + 2-Oxoglutarate <=> 3-Oxopropanoate + L-Glutamate (R00908, EC 2.6.1.55). Catalysed by taurine---2-oxoglutarate transaminase: LC55x_4866.
beta-Alanine => Pantothenate. ATP + (R)-Pantoate + beta-Alanine <=> AMP + Diphosphate + Pantothenate (R02473, EC 6.3.2.1). Catalysed by pantoate--beta-alanine ligase: panC (LC55x_2044).
L-Aspartate => beta-Alanine. L-Aspartate <=> beta-Alanine + CO2 (R00489, EC 4.1.1.11). Catalysed by aspartate 1-decarboxylase: panD (LC55x_2045).
